A KEGG organism pathway
Organism: Carboxydocella thermautotrophica (Prokaryotes > Bacteria > Clostridia > Carboxydocella)
Genes are placed on KEGG's reference pathway by orthology. The organism may not use every step.
Only part of this genome's gene assignments is listed here.

Reaction sequence 1:
Step 1: L-Glutamyl-tRNA(Glu) => (S)-4-Amino-5-oxopentanoate. L-Glutamyl-tRNA(Glu) + NADPH + H+ <=> (S)-4-Amino-5-oxopentanoate + tRNA(Glu) + NADP+ (R04109, EC 1.2.1.70). Catalysed by glutamyl-tRNA reductase: CFE_1689.
Step 2: (S)-4-Amino-5-oxopentanoate => 5-Aminolevulinate. 5-Aminolevulinate <=> (S)-4-Amino-5-oxopentanoate (R02272, EC 5.4.3.8). Catalysed by glutamate-1-semialdehyde 2,1-aminomutase: CFE_1684.
Step 3: 5-Aminolevulinate => Porphobilinogen. 2 5-Aminolevulinate <=> Porphobilinogen + 2 H2O (R00036, EC 4.2.1.24). Catalysed by porphobilinogen synthase: CFE_1686.
Step 4: Porphobilinogen => Hydroxymethylbilane. 4 Porphobilinogen + H2O <=> Hydroxymethylbilane + 4 Ammonia (R00084, EC 2.5.1.61). Catalysed by hydroxymethylbilane synthase: CFE_1688.
Step 5: Hydroxymethylbilane => Uroporphyrinogen III. Hydroxymethylbilane <=> Uroporphyrinogen III + H2O (R03165, EC 4.2.1.75). Catalysed by uroporphyrinogen III methyltransferase / synthase: CFE_1687.
Step 6: Uroporphyrinogen III => Precorrin 2. 2 S-Adenosyl-L-methionine + Uroporphyrinogen III <=> 2 S-Adenosyl-L-homocysteine + Precorrin 2 (R03194, EC 2.1.1.107). Catalysed by uroporphyrinogen III methyltransferase / synthase: CFE_1687.
Step 7: Precorrin 2 => Sirohydrochlorin. Precorrin 2 + NAD+ <=> Sirohydrochlorin + NADH + H+ (R03947, EC 1.3.1.76). Catalysed by precorrin-2 dehydrogenase: CFE_1690.
Step 8: Sirohydrochlorin => Siroheme. Siroheme + 2 H+ <=> Fe2+ + Sirohydrochlorin (R02864, EC 4.99.1.4). Catalysed by sirohydrochlorin ferrochelatase: CFE_1399.

Reaction sequence 2 (genes listed for only part of it):
Step 1: Uroporphyrinogen III => Precorrin 2. Reaction R03194 (CFE_1687), as in step 6 of reaction sequence 1.
Step 2: Precorrin 2 => Sirohydrochlorin. Reaction R03947 (CFE_1690), as in step 7 of reaction sequence 1.
Step 3: Sirohydrochlorin => Cobalt-sirohydrochlorin. Reaction R05807.
Step 4: Cobalt-sirohydrochlorin => Cobalt-factor III. Cobalt-sirohydrochlorin + S-Adenosyl-L-methionine <=> Cobalt-factor III + S-Adenosyl-L-homocysteine (R05808, EC 2.1.1.151). Catalysed by precorrin-2/cobalt-factor-2 C20-methyltransferase: CFE_1394.
Step 5: Cobalt-factor III => Cobalt-precorrin 4. S-Adenosyl-L-methionine + Cobalt-factor III + Reduced acceptor <=> S-Adenosyl-L-homocysteine + Cobalt-precorrin 4 + Acceptor (R11580, EC 2.1.1.272). Catalysed by precorrin-3B C17-methyltransferase / cobalt-factor III methyltransferase: CFE_1397.
Step 6: Cobalt-precorrin 4 => Cobalt-precorrin 5A. Cobalt-precorrin 4 + S-Adenosyl-L-methionine <=> Cobalt-precorrin 5A + S-Adenosyl-L-homocysteine (R05810, EC 2.1.1.271). Catalysed by precorrin-4/cobalt-precorrin-4 C11-methyltransferase: CFE_1395.
Step 7: Cobalt-precorrin 5A => Cobalt-precorrin 5B. Cobalt-precorrin 5A + H2O <=> Cobalt-precorrin 5B + Acetaldehyde (R07772, EC 3.7.1.12). Catalysed by cobalt-precorrin 5A hydrolase: CFE_1396.
Step 8: Cobalt-precorrin 5B => Cobalt-precorrin 6. Cobalt-precorrin 5B + S-Adenosyl-L-methionine <=> Cobalt-precorrin 6 + S-Adenosyl-L-homocysteine (R07773, EC 2.1.1.195). Catalysed by cobalt-precorrin-5B (C1)-methyltransferase: CFE_1392.
Step 9: Cobalt-precorrin 6 => Cobalt-dihydro-precorrin 6. Reaction R05812.
Step 10: Cobalt-dihydro-precorrin 6 => Cobalt-precorrin 7. Cobalt-dihydro-precorrin 6 + S-Adenosyl-L-methionine <=> Cobalt-precorrin 7 + S-Adenosyl-L-homocysteine + CO2 (R07774, EC 2.1.1.196). Catalysed by precorrin-6B C5,15-methyltransferase / cobalt-precorrin-6B C5,C15-methyltransferase: CFE_1393.
Step 11: Cobalt-precorrin 7 => Cobalt-precorrin 8. Cobalt-precorrin 7 + S-Adenosyl-L-methionine <=> Cobalt-precorrin 8 + S-Adenosyl-L-homocysteine (R07775, EC 2.1.1.289). Catalysed by precorrin-6B C5,15-methyltransferase / cobalt-precorrin-6B C5,C15-methyltransferase: CFE_1393.
Step 12: Cobalt-precorrin 8 <=> Cobyrinate (R05814, EC 5.4.99.60). Catalysed by precorrin-8X/cobalt-precorrin-8 methylmutase: CFE_1400.
Step 13: Cobyrinate => Cob(II)yrinate a,c diamide. Cobyrinate + 2 L-Glutamine + 2 ATP + 2 H2O <=> Cob(II)yrinate a,c diamide + 2 L-Glutamate + 2 ADP + 2 Orthophosphate (R05815, EC 6.3.5.11). Catalysed by cobyrinic acid a,c-diamide synthase: CFE_1401.

Reaction sequence 3 (genes listed for only part of it):
Step 1: L-Glutamate => L-Glutamyl-tRNA(Glu). Reaction R05578.
Step 2: L-Glutamyl-tRNA(Glu) => (S)-4-Amino-5-oxopentanoate. Reaction R04109 (CFE_1689), as in step 1 of reaction sequence 1.
Step 3: (S)-4-Amino-5-oxopentanoate => 5-Aminolevulinate. Reaction R02272 (CFE_1684), as in step 2 of reaction sequence 1.
Step 4: 5-Aminolevulinate => Porphobilinogen. Reaction R00036 (CFE_1686), as in step 3 of reaction sequence 1.
Step 5: Porphobilinogen => Hydroxymethylbilane. Reaction R00084 (CFE_1688), as in step 4 of reaction sequence 1.
Step 6: Hydroxymethylbilane => Uroporphyrinogen III. Reaction R03165 (CFE_1687), as in step 5 of reaction sequence 1.
Step 7: Uroporphyrinogen III => Coproporphyrinogen III. Uroporphyrinogen III <=> Coproporphyrinogen III + 4 CO2 (R03197, EC 4.1.1.37). Catalysed by uroporphyrinogen decarboxylase: CFE_0138.
Step 8: Coproporphyrinogen III => Protoporphyrinogen IX. Reaction R03220 or R06895.
Step 9: Protoporphyrinogen IX => Protoporphyrin. Protoporphyrinogen IX + 3 Oxygen <=> Protoporphyrin + 3 Hydrogen peroxide (R03222, EC 1.3.3.4). Catalysed by protoporphyrinogen/coproporphyrinogen III oxidase: CFE_0140.
Step 10: Protoporphyrin => Heme. Protoporphyrin + Fe2+ <=> Heme + 2 H+ (R00310, EC 4.98.1.1). Catalysed by protoporphyrin/coproporphyrin ferrochelatase: CFE_0139.

Reaction sequence 4 (genes listed for only part of it):
Step 1: Cob(II)yrinate a,c diamide => Adenosyl cobyrinate a,c diamide. Reaction R12184.
Step 2: Adenosyl cobyrinate a,c diamide => Adenosyl cobyrinate hexaamide. Adenosyl cobyrinate a,c diamide + 4 L-Glutamine + 4 ATP + 4 H2O <=> Adenosyl cobyrinate hexaamide + 4 L-Glutamate + 4 Orthophosphate + 4 ADP (R05225, EC 6.3.5.10). Catalysed by adenosylcobyric acid synthase: CFE_1378.
Step 3: Adenosyl cobyrinate hexaamide => Adenosyl cobinamide. ATP + Adenosyl cobyrinate hexaamide + (R)-1-Aminopropan-2-ol <=> ADP + Orthophosphate + Adenosyl cobinamide (R07302, EC 6.3.1.10). Catalysed by adenosylcobinamide-phosphate synthase: CFE_1379.
Step 4: Adenosyl cobinamide => Adenosyl cobinamide phosphate. Adenosyl cobinamide + ATP <=> Adenosyl cobinamide phosphate + ADP (R05221, EC 2.7.1.156). Catalysed by adenosylcobinamide kinase / adenosylcobinamide-phosphate guanylyltransferase: CFE_1377. Alternatively: Adenosyl cobinamide + GTP <=> Adenosyl cobinamide phosphate + GDP (R06558, EC 2.7.1.156). Catalysed by adenosylcobinamide kinase / adenosylcobinamide-phosphate guanylyltransferase: CFE_1377.
- Alternative to steps 3-4: Adenosyl cobyrinate hexaamide => Adenosyl cobinamide phosphate. Adenosyl cobyrinate hexaamide + D-1-Aminopropan-2-ol O-phosphate + ATP <=> Adenosyl cobinamide phosphate + ADP + Orthophosphate (R06529, EC 6.3.1.10). Catalysed by adenosylcobinamide-phosphate synthase: CFE_1379.
Step 5: Adenosyl cobinamide phosphate => Adenosine-GDP-cobinamide. Adenosyl cobinamide phosphate + GTP <=> Adenosine-GDP-cobinamide + Diphosphate (R05222, EC 2.7.7.62). Catalysed by adenosylcobinamide kinase / adenosylcobinamide-phosphate guanylyltransferase: CFE_1377.
Step 6: New starting compound: Dimethylbenzimidazole => N1-(5-Phospho-alpha-D-ribosyl)-5,6-dimethylbenzimidazole. Nicotinate D-ribonucleotide + Dimethylbenzimidazole <=> Nicotinate + N1-(5-Phospho-alpha-D-ribosyl)-5,6-dimethylbenzimidazole + H+ (R04148, EC 2.4.2.21). Catalysed by nicotinate-nucleotide--dimethylbenzimidazole phosphoribosyltransferase: CFE_1388.
Step 7: N1-(5-Phospho-alpha-D-ribosyl)-5,6-dimethylbenzimidazole => alpha-Ribazole. Reaction R04594.
Step 8: Adenosine-GDP-cobinamide + alpha-Ribazole => Cobamide coenzyme. Cobamide coenzyme + GMP <=> Adenosine-GDP-cobinamide + alpha-Ribazole (R05223, EC 2.7.8.26). Catalysed by adenosylcobinamide-GDP ribazoletransferase: CFE_1380.

Reaction sequence 5 (genes listed for only part of it):
Step 1: L-Glutamyl-tRNA(Glu) => (S)-4-Amino-5-oxopentanoate. Reaction R04109 (CFE_1689), as in step 1 of reaction sequence 1.
Step 2: (S)-4-Amino-5-oxopentanoate => 5-Aminolevulinate. Reaction R02272 (CFE_1684), as in step 2 of reaction sequence 1.
Step 3: 5-Aminolevulinate => Porphobilinogen. Reaction R00036 (CFE_1686), as in step 3 of reaction sequence 1.
Step 4: Porphobilinogen => Hydroxymethylbilane. Reaction R00084 (CFE_1688), as in step 4 of reaction sequence 1.
Step 5: Hydroxymethylbilane => Uroporphyrinogen III. Reaction R03165 (CFE_1687), as in step 5 of reaction sequence 1.
Step 6: Uroporphyrinogen III => Coproporphyrinogen III. Reaction R03197 (CFE_0138), as in step 7 of reaction sequence 3.
Step 7: Coproporphyrinogen III => Coproporphyrin III. Coproporphyrinogen III + 3 Oxygen <=> Coproporphyrin III + 3 Hydrogen peroxide (R04178, EC 1.3.3.15). Catalysed by protoporphyrinogen/coproporphyrinogen III oxidase: CFE_0140.
Step 8: Coproporphyrin III => Fe-coproporphyrin III. Fe-coproporphyrin III + 2 H+ <=> Coproporphyrin III + Fe2+ (R11329, EC 4.99.1.9). Catalysed by protoporphyrin/coproporphyrin ferrochelatase: CFE_0139.
Step 9: Fe-coproporphyrin III => Heme. Reaction R11522.

Reaction sequence 6 (genes listed for only part of it):
Step 1: Uroporphyrinogen III => Precorrin 2. Reaction R03194 (CFE_1687), as in step 6 of reaction sequence 1.
Step 2: Precorrin 2 => Precorrin 3A. S-Adenosyl-L-methionine + Precorrin 2 <=> S-Adenosyl-L-homocysteine + Precorrin 3A + H+ (R03948, EC 2.1.1.130). Catalysed by precorrin-2/cobalt-factor-2 C20-methyltransferase: CFE_1394.
Step 3: Precorrin 3A => Precorrin 3B. Reaction R05217.
Step 4: Precorrin 3B => Precorrin 4. S-Adenosyl-L-methionine + Precorrin 3B <=> S-Adenosyl-L-homocysteine + Precorrin 4 (R05180, EC 2.1.1.131). Catalysed by precorrin-3B C17-methyltransferase / cobalt-factor III methyltransferase: CFE_1397.
Step 5: Precorrin 4 => Precorrin 5. S-Adenosyl-L-methionine + Precorrin 4 <=> S-Adenosyl-L-homocysteine + Precorrin 5 (R05181, EC 2.1.1.133). Catalysed by precorrin-4/cobalt-precorrin-4 C11-methyltransferase: CFE_1395.
Step 6: Precorrin 5 => Precorrin 6X. Reaction R05219.
Step 7: Precorrin 6X => Precorrin 6Y. Reaction R05150.
Step 8: Precorrin 6Y => Precorrin 8X. 2 S-Adenosyl-L-methionine + Precorrin 6Y <=> 2 S-Adenosyl-L-homocysteine + Precorrin 8X + CO2 (R05149, EC 2.1.1.132). Catalysed by precorrin-6B C5,15-methyltransferase / cobalt-precorrin-6B C5,C15-methyltransferase: CFE_1393.
Step 9: Precorrin 8X <=> Hydrogenobyrinate (R05177, EC 5.4.99.61). Catalysed by precorrin-8X/cobalt-precorrin-8 methylmutase: CFE_1400.
Step 10: Hydrogenobyrinate => Hydrogenobyrinate a,c diamide. Hydrogenobyrinate + 2 L-Glutamine + 2 ATP + 2 H2O <=> Hydrogenobyrinate a,c diamide + 2 Orthophosphate + 2 L-Glutamate + 2 ADP (R05224, EC 6.3.5.9). Catalysed by cobyrinic acid a,c-diamide synthase: CFE_1401.
Step 11: Hydrogenobyrinate a,c diamide => Cob(II)yrinate a,c diamide. Reaction R05227.

Further reactions:
- Fe-coproporphyrin III => Heme. Fe-coproporphyrin III + 2 S-Adenosyl-L-methionine <=> Heme + 2 CO2 + 2 5'-Deoxyadenosine + 2 L-Methionine (R12002, EC 1.3.98.6). Catalysed by AdoMet-dependent heme synthase: CFE_1685.
- Uroporphyrinogen I => Coproporphyrinogen I. Uroporphyrinogen I <=> Coproporphyrinogen I + 4 CO2 (R04972, EC 4.1.1.37). Catalysed by uroporphyrinogen decarboxylase: CFE_0138.
- 13(1)-Oxo-magnesium-protoporphyrin IX 13-monomethyl ester => Divinylprotochlorophyllide. 13(1)-Oxo-magnesium-protoporphyrin IX 13-monomethyl ester + S-Adenosyl-L-methionine <=> Divinylprotochlorophyllide + 5'-Deoxyadenosine + L-Methionine (R06270, EC 1.21.98.3). Catalysed by anaerobic magnesium-protoporphyrin IX monomethyl ester cyclase: CFE_1694, CFE_2233.
- 13(1)-Hydroxy-magnesium-protoporphyrin IX 13-monomethyl ester => 13(1)-Oxo-magnesium-protoporphyrin IX 13-monomethyl ester. 13(1)-Hydroxy-magnesium-protoporphyrin IX 13-monomethyl ester + S-Adenosyl-L-methionine <=> 13(1)-Oxo-magnesium-protoporphyrin IX 13-monomethyl ester + 5'-Deoxyadenosine + L-Methionine (R06269, EC 1.21.98.3). Catalysed by anaerobic magnesium-protoporphyrin IX monomethyl ester cyclase: CFE_1694, CFE_2233.
- Magnesium protoporphyrin monomethyl ester => 13(1)-Hydroxy-magnesium-protoporphyrin IX 13-monomethyl ester. Magnesium protoporphyrin monomethyl ester + S-Adenosyl-L-methionine + H2O <=> 13(1)-Hydroxy-magnesium-protoporphyrin IX 13-monomethyl ester + 5'-Deoxyadenosine + L-Methionine (R06268, EC 1.21.98.3). Catalysed by anaerobic magnesium-protoporphyrin IX monomethyl ester cyclase: CFE_1694, CFE_2233.
- L-Threonine O-3-phosphate => D-1-Aminopropan-2-ol O-phosphate. L-Threonine O-3-phosphate <=> D-1-Aminopropan-2-ol O-phosphate + CO2 (R06530, EC 4.1.1.81). Catalysed by threonine-phosphate decarboxylase: CFE_1381.

This pathway is Porphyrin metabolism - Carboxydocella thermautotrophica.
KEGG pathway cthm00860
Class: Metabolism > Metabolism of cofactors and vitamins

Porphyrins are a group of chemical compounds with the backbone ring structure consisting of four linked pyrrole units. Metal complexes of porphyrins, as well as those of corrinoids with the one-carbon shorter ring structure, play important biological roles. They include iron-containing heme, magnesium-containing chlorophyll, nickel-containing coenzyme F430 and cobalt-containing cobamide (such as vitamin B12 coenzyme) as shown in this map.

Modules complete in this genome:
- Siroheme biosynthesis, glutamyl-tRNA => siroheme (M00846)
